Organism: Loktanella salsilacus. Proteins placed by automatic annotation (unreviewed entries).

Sub-pathway: L-valine from pyruvate
Step 1 of 4: acetolactate synthase (EC 2.2.1.6). Genes: SAMN04488004_106162 (A0A1I4EBC7), SAMN04488004_106161 (A0A1I4EBF3)
  2 pyruvate + H(+) = (2S)-2-acetolactate + CO2 [RHEA:25249]
Step 2 of 4: ketol-acid reductoisomerase (NADP(+)) (EC 1.1.1.86); ketol-acid reductoisomerase [NAD(P)(+)] (EC 1.1.1.383). Genes: ilvC (SAMN04488004_110123, A0A1I4FVU6)
  (2R)-2,3-dihydroxy-3-methylbutanoate + NADP(+) = (2S)-2-acetolactate + NADPH + H(+) [RHEA:22068]
  (2R,3R)-2,3-dihydroxy-3-methylpentanoate + NADP(+) = (S)-2-ethyl-2-hydroxy-3-oxobutanoate + NADPH + H(+) [RHEA:13493]
Step 3 of 4: dihydroxy-acid dehydratase (EC 4.2.1.9). Genes: ilvD (SAMN04488004_105166, A0A1I4DXD9)
  (2R,3R)-2,3-dihydroxy-3-methylpentanoate = (S)-3-methyl-2-oxopentanoate + H2O [RHEA:27694]
  (2R)-2,3-dihydroxy-3-methylbutanoate = 3-methyl-2-oxobutanoate + H2O [RHEA:24809]
Step 4 of 4: branched-chain-amino-acid transaminase (EC 2.6.1.42). Genes: ilvE (SAMN04488004_108192, A0A1I4FA63)
  L-isoleucine + 2-oxoglutarate = (S)-3-methyl-2-oxopentanoate + L-glutamate [RHEA:24801]
  L-valine + 2-oxoglutarate = 3-methyl-2-oxobutanoate + L-glutamate [RHEA:24813]
  L-leucine + 2-oxoglutarate = 4-methyl-2-oxopentanoate + L-glutamate [RHEA:18321]

Pathway: L-valine biosynthesis (amino-acid biosynthesis) in Loktanella salsilacus.
